One subsystem of EMBL GEMs Pedobacter ruber DSM 24536, a genome-scale metabolic model of Pedobacter ruber DSM 24536: 18 reactions and 16 genes.
The model file names no subsystems; reactions are grouped by the subsystem or pathway that their identifiers have in BiGG, VMH, KEGG or MetaCyc, so a group may be only a fragment of its pathway.

1. 3-hydroxyisobutyryl-CoA hydrolase, EC 3.1.2.4
   H2O + (S)-3-Hydroxyisobutyryl-CoA -> CoA + H+ + 3-Hydroxy-2-methylpropanoate  (cytosol)

2. 2-aceto-2-hydroxybutanoate synthase, EC 2.2.1.6
   2-Oxobutanoate + H+ + Pyruvate -> (S)-2-Aceto-2-hydroxybutanoate + CO2  (cytosol)
   Genes: WP_090698573.1 and WP_090699323.1

3. Ketol-acid reductoisomerase (2-Acetolactate), EC 1.1.1.86
   (S)-2-Aceto-2-hydroxybutanoate + H+ + NADPH <-> (R)-2,3-Dihydroxy-3-methylpentanoate + NADP+  (cytosol)

4. Dihydroxy-acid dehydratase (2,3-dihydroxy-3-methylpentanoate), EC 4.2.1.9
   (R)-2,3-Dihydroxy-3-methylpentanoate -> (S)-3-Methyl-2-oxopentanoate + H2O  (cytosol)
   Genes: WP_090698577.1 or WP_090702355.1 or WP_090706646.1

5. Isoleucine transaminase, EC 2.6.1.42
   2-Oxoglutarate + L-Isoleucine <-> (S)-3-Methyl-2-oxopentanoate + L-Glutamate  (cytosol)
   Genes: WP_090697564.1 or WP_090705445.1

6. Leucine transaminase, EC 2.6.1.67
   2-Oxoglutarate + L-Leucine <-> 4-Methyl-2-oxopentanoate + L-Glutamate  (cytosol)
   Genes: WP_090697564.1 or WP_090705445.1

7. L leucine dehydrogenase, EC 1.4.1.9
   H2O + L-Leucine + NAD+ <-> 4-Methyl-2-oxopentanoate + H+ + NADH + Ammonium  (cytosol)
   Genes: WP_090701760.1

8. Valine transaminase, EC 2.6.1.6
   2-Oxoglutarate + L-Valine <-> 3-Methyl-2-oxobutanoate + L-Glutamate  (cytosol)
   Genes: WP_090697564.1 or WP_090705445.1

9. 2-isopropylmalate synthase, EC 2.3.3.13
   3-Methyl-2-oxobutanoate + Acetyl-CoA + H2O -> 3-Carboxy-3-hydroxy-4-methylpentanoate + CoA + H+  (cytosol)
   Genes: WP_090698552.1 or WP_090698562.1

10. 2-isopropylmalate hydratase, EC 4.2.1.33
   2-Isopropylmaleate + H2O <-> 3-Carboxy-3-hydroxy-4-methylpentanoate  (cytosol)
   Genes: WP_090698559.1 or (WP_090698556.1 and WP_090698559.1)

11. Valine dehydrogenase, EC 1.4.1.23, 1.4.1.9
   H2O + NAD+ + L-Valine <-> 3-Methyl-2-oxobutanoate + H+ + NADH + Ammonium  (cytosol)
   Genes: WP_090701760.1

12. Acetolactate synthase, EC 2.2.1.6
   H+ + 2 Pyruvate -> (S)-2-Acetolactate + CO2  (cytosol)
   Genes: WP_090698573.1 and WP_090699323.1

13. Ketol-acid reductoisomerase (2,3-dihydroxy-3-methylbutanoate), EC 1.1.1.86
   (R)-2,3-Dihydroxy-3-methylbutanoate + NADP+ <-> (S)-2-Acetolactate + H+ + NADPH  (cytosol)

14. Acyl CoA dehydrogenase  isobutyryl CoA, EC 1.3.99.2
   O2 + 2 Isobutyryl-CoA -> 2 H2O + 2 2-Methylprop-2-enoyl-CoA  (cytosol)
   Genes: WP_090701102.1 or WP_090705775.1

15. Dihydroxy-acid dehydratase (2,3-dihydroxy-3-methylbutanoate), EC 4.2.1.9
   (R)-2,3-Dihydroxy-3-methylbutanoate -> 3-Methyl-2-oxobutanoate + H2O  (cytosol)
   Genes: WP_090698577.1 or WP_090701719.1 or WP_090702355.1 or WP_090706646.1

16. 3-isopropylmalate dehydrogenase, EC 1.1.1.85
   3-Carboxy-2-hydroxy-4-methylpentanoate + NAD+ -> 3-Carboxy-4-methyl-2-oxopentanoate + H+ + NADH  (cytosol)
   Genes: WP_090698548.1

17. 2-Oxo-4-methyl-3-carboxypentanoate decarboxylation, EC 1.1.1.85
   3-Carboxy-4-methyl-2-oxopentanoate + H+ -> 4-Methyl-2-oxopentanoate + CO2  (cytosol)
   Genes: none (spontaneous)

18. 3-isopropylmalate dehydratase, EC 4.2.1.33
   3-Carboxy-2-hydroxy-4-methylpentanoate <-> 2-Isopropylmaleate + H2O  (cytosol)
   Genes: WP_090698559.1 or (WP_090698556.1 and WP_090698559.1)

Genes: WP_090698573.1, WP_090699323.1, WP_090701102.1, WP_090705775.1, WP_090698577.1, WP_090701719.1, WP_090702355.1, WP_090706646.1, WP_090697564.1, WP_090705445.1, WP_090698548.1, WP_090698559.1, WP_090698556.1, WP_090698552.1, WP_090698562.1, WP_090701760.1

Subsystem: Valine, leucine, and isoleucine metabolism